Terpenoid biosynthesis in Ustilaginoidea virens

Class: Secondary metabolite biosynthesis. Proteins placed by automatic annotation (unreviewed entries).

Member: 4-hydroxybenzoate polyprenyltransferase (EC 2.5.1.39). Genes: UV8b_07437 (A0A8E5MKU1)
  an all-trans-polyprenyl diphosphate + 4-hydroxybenzoate = a 4-hydroxy-3-(all-trans-polyprenyl)benzoate + diphosphate [RHEA:44504]
